Redox homeostasis > ascorbate-based redox regulation > ascorbate metabolism > L-galactose biosynthesis pathway > phosphomannose isomerase (PMI)
Sorghum bicolor, MapMan bin assignment (PLAZA 5.0)

Identifier: 10.5.6.1.1
Parent bin: Redox homeostasis > ascorbate-based redox regulation > ascorbate metabolism > L-galactose biosynthesis pathway

Genes assigned to this bin (3):
- LOC8084585 (mannose-6-phosphate isomerase 1)
- LOC110433293 (mannose-6-phosphate isomerase 1-like)
- LOC8074345 (mannose-6-phosphate isomerase 1)
